Protein lipoylation via endogenous pathway in Agrococcus jejuensis

Class: Protein modification. Proteins placed by automatic annotation (unreviewed entries).

Sub-pathway: protein N(6)-(lipoyl)lysine from octanoyl-[acyl-carrier-protein]
Step 1 of 2: lipoyl(octanoyl) transferase (EC 2.3.1.181). Genes: lipB (SAMN04489720_2402, A0A1G8FAM5)
  octanoyl-[ACP] + L-lysyl-[protein] = N(6)-octanoyl-L-lysyl-[protein] + holo-[ACP] + H(+) [RHEA:17665]
Step 2 of 2: lipoyl synthase (EC 2.8.1.8). Genes: lipA (SAMN04489720_2403, A0A1G8FB25)
  [[Fe-S] cluster scaffold protein carrying a second [4Fe-4S](2+) cluster] + N(6)-octanoyl-L-lysyl-[protein] + 2 oxidized [2Fe-2S]-[ferredoxin] + 2 S-adenosyl-L-methionine + 4 H(+) = [[Fe-S] cluster scaffold protein] + N(6)-[(R)-dihydrolipoyl]-L-lysyl-[protein] + 4 Fe(3+) + 2 hydrogen sulfide + 2 5'-deoxyadenosine + 2 L-methionine + 2 reduced [2Fe-2S]-[ferredoxin] [RHEA:16585]
